# Naphthalene degradation - Lactococcus protaetiae
KEGG pathway lack00626
Organism: Lactococcus protaetiae (Prokaryotes > Bacteria > Bacilli > Lactococcus)
The steps and any description are KEGG's general ones. This genome's genes are matched to them by orthology.
Class: Metabolism > Xenobiotics biodegradation and metabolism

[Reactions]
  1-Hydroxymethylnaphthalene => 1-Naphthaldehyde. 1-Hydroxymethylnaphthalene + NAD+ <=> 1-Naphthaldehyde + NADH + H+ (R06917, EC 1.1.1.1). Catalysed by acetaldehyde dehydrogenase / alcohol dehydrogenase: adhE (FLP15_01430).
  (2-Naphthyl)methanol => 2-Naphthaldehyde. (2-Naphthyl)methanol + NAD+ <=> 2-Naphthaldehyde + NADH + H+ (R06927, EC 1.1.1.1). Catalysed by acetaldehyde dehydrogenase / alcohol dehydrogenase: adhE.
